One subsystem of Model Exported from COBRA Toolbox (emilpaulitz/PCM), a genome-scale metabolic model of Adiantum capillus-veneris: 10 reactions and 11 genes.

1. ITP:D-tagatose 6-phosphate 1-phosphotransferase, EC 2.7.1.11
   ITP + D-Tagatose 6-phosphate => IDP + D-Tagatose 1,6-bisphosphate  (chloroplast)
   Genes: GOP47_0005622 or LOC147432555 or LOC147419441

2. sucrose glucohydrolase, EC 3.2.1.10, 3.2.1.20, 3.2.1.26, 3.2.1.48
   H2O, water + Sucrose => Glucose + D-Fructose  (chloroplast)
   Genes: LOC147456593
   Note: Evidence and GPR from Uniprot or BRENDA

3. 1-alpha-D-galactosyl-myo-inositol:raffinose galactosyltransferase, EC 2.4.1.67
   Raffinose + alpha-D-Galactosyl-(1->3)-1D-myo-inositol => myo-Inositol + Stachyose  (chloroplast)
   Genes: unknown gene
   Note: Evidence and GPR from Uniprot or BRENDA

4. ATP:alpha-D-glucose 6-phosphotransferase, EC 2.7.1.1, 2.7.1.2
   Adenosine 5-triphosphate + H+, proton + alpha-D-Glucose <=> Adenosine 5-diphosphate + alpha-D-Glucose 6-phosphate  (chloroplast)
   Genes: LOC147456837

5. ATP:alpha-D-galactose 1-phosphotransferase, EC 2.7.1.6
   Adenosine 5-triphosphate + H+, proton + alpha-D-Galactose <=> Adenosine 5-diphosphate + alpha-D-Galactose 1-phosphate  (chloroplast)
   Genes: Potri.008G102800 or Potri.010G148100
   Note: Evidence and GPR from Uniprot or BRENDA

6. UDP-glucose:alpha-D-galactose-1-phosphate uridylyltransferase, EC 2.7.7.12
   UDP-Glucose + alpha-D-Galactose 1-phosphate <=> UDP-alpha-D-galactose + 2 H+, proton + Glucose 1-phosphate  (chloroplast)
   Note: Evidence and GPR from Uniprot or BRENDA

7. UTP:alpha-D-galactose-1-phosphate uridylyltransferase, EC 2.7.7.10, 2.7.7.64
   Uridine triphosphate + alpha-D-Galactose 1-phosphate <=> Diphosphate, Pyrophosphate + UDP-alpha-D-galactose + H+, proton  (chloroplast)
   Genes: Potri.002G077400 or Potri.005G183200 or Potri.019G034400 or Potri.006G233200
   Note: Evidence and GPR from Uniprot or BRENDA

8. ATP:D-tagatose-6-phosphate 1-phosphotransferase, EC 2.7.1.11
   Adenosine 5-triphosphate + H+, proton + D-Tagatose 6-phosphate => Adenosine 5-diphosphate + D-Tagatose 1,6-bisphosphate  (chloroplast)
   Genes: GOP47_0005622 or LOC147432555 or LOC147419441

9. CTP:D-tagatose 6-phosphate 1-phosphotransferase, EC 2.7.1.11
   Cytidine triphosphate + H+, proton + D-Tagatose 6-phosphate => CDP + D-Tagatose 1,6-bisphosphate  (chloroplast)
   Genes: GOP47_0005622 or LOC147432555 or LOC147419441

10. UTP:D-tagatose 6-phosphate 1-phosphotransferase, EC 2.7.1.11
   Uridine triphosphate + H+, proton + D-Tagatose 6-phosphate => Uridine diphosphate + D-Tagatose 1,6-bisphosphate  (chloroplast)
   Genes: GOP47_0005622 or LOC147432555 or LOC147419441

Subsystem: Galactose metabolism